A KEGG organism pathway
Organism: Microcella alkaliphila (Prokaryotes > Bacteria > Actinomycetota > Microcella)
Projected from a reference pathway through KEGG orthologs, so not all of it need apply to this organism.

## Reaction sequence 1 (genes listed for only part of it)
(1) Acetyl-CoA <=> Malonyl-CoA. ATP + Acetyl-CoA + HCO3- <=> ADP + Orthophosphate + Malonyl-CoA (R00742, EC 6.4.1.2). Catalysed by acetyl-CoA/propionyl-CoA/long-chain acyl-CoA carboxylase, biotin carboxylase, biotin carboxyl carrier protein: MalAC0309_2326.
(2) Malonyl-CoA => Malonyl-[acyl-carrier protein]. Malonyl-CoA + Acyl-carrier protein <=> CoA + Malonyl-[acyl-carrier protein] (R01626, EC 2.3.1.39). Catalysed by [acyl-carrier-protein] S-malonyltransferase: fabD (MalAC0309_1657).
(3) From the substrate of step 1: Acetyl-CoA => Acetyl-[acyl-carrier protein]. Reaction R01624. No gene is listed for this step.
(4) Acetyl-[acyl-carrier protein] + Malonyl-[acyl-carrier protein] => Acetoacetyl-[acp]. Acetyl-[acyl-carrier protein] + Malonyl-[acyl-carrier protein] <=> Acetoacetyl-[acp] + CO2 + Acyl-carrier protein (R04355, EC 2.3.1.179). Catalysed by 3-oxoacyl-[acyl-carrier-protein] synthase II: fabF (MalAC0309_1660).
Alternative to steps 3-4: Acetyl-CoA + Malonyl-[acyl-carrier protein] => Acetoacetyl-[acp]. Acetyl-CoA + Malonyl-[acyl-carrier protein] <=> Acetoacetyl-[acp] + CoA + CO2 (R10707, EC 2.3.1.180). Catalysed by 3-oxoacyl-[acyl-carrier-protein] synthase III: fabH (MalAC0309_1658).

## Further reactions
Acetoacetyl-[acp] <=> (3R)-3-Hydroxybutanoyl-[acyl-carrier protein]. (3R)-3-Hydroxybutanoyl-[acyl-carrier protein] + NADP+ <=> Acetoacetyl-[acp] + NADPH + H+ (R04533, EC 1.1.1.100). Catalysed by 3-oxoacyl-[acyl-carrier protein] reductase: fabG (MalAC0309_1493).
Butyryl-[acp] + Malonyl-[acyl-carrier protein] => 3-Oxohexanoyl-[acp]. Butyryl-[acp] + Malonyl-[acyl-carrier protein] <=> 3-Oxohexanoyl-[acp] + CO2 + Acyl-carrier protein (R04952, EC 2.3.1.179). Catalysed by 3-oxoacyl-[acyl-carrier-protein] synthase II: fabF.
3-Oxohexanoyl-[acp] <=> (3R)-3-Hydroxyhexanoyl-[acyl-carrier protein]. (3R)-3-Hydroxyhexanoyl-[acyl-carrier protein] + NADP+ <=> 3-Oxohexanoyl-[acp] + NADPH + H+ (R04953, EC 1.1.1.100). Catalysed by 3-oxoacyl-[acyl-carrier protein] reductase: fabG.
Hexanoyl-[acp] + Malonyl-[acyl-carrier protein] => 3-Oxooctanoyl-[acp]. Hexanoyl-[acp] + Malonyl-[acyl-carrier protein] <=> 3-Oxooctanoyl-[acp] + CO2 + Acyl-carrier protein (R04957, EC 2.3.1.179). Catalysed by 3-oxoacyl-[acyl-carrier-protein] synthase II: fabF.
3-Oxooctanoyl-[acp] <=> (3R)-3-Hydroxyoctanoyl-[acyl-carrier protein]. (3R)-3-Hydroxyoctanoyl-[acyl-carrier protein] + NADP+ <=> 3-Oxooctanoyl-[acp] + NADPH + H+ (R04536, EC 1.1.1.100). Catalysed by 3-oxoacyl-[acyl-carrier protein] reductase: fabG.
Octanoyl-[acp] + Malonyl-[acyl-carrier protein] => 3-Oxodecanoyl-[acp]. Octanoyl-[acp] + Malonyl-[acyl-carrier protein] <=> 3-Oxodecanoyl-[acp] + CO2 + Acyl-carrier protein (R04960, EC 2.3.1.179). Catalysed by 3-oxoacyl-[acyl-carrier-protein] synthase II: fabF.
3-Oxodecanoyl-[acp] <=> (3R)-3-Hydroxydecanoyl-[acyl-carrier protein]. (3R)-3-Hydroxydecanoyl-[acyl-carrier protein] + NADP+ <=> 3-Oxodecanoyl-[acp] + NADPH (R04534, EC 1.1.1.100). Catalysed by 3-oxoacyl-[acyl-carrier protein] reductase: fabG.
Decanoyl-[acp] + Malonyl-[acyl-carrier protein] => 3-Oxododecanoyl-[acp]. Decanoyl-[acp] + Malonyl-[acyl-carrier protein] <=> 3-Oxododecanoyl-[acp] + CO2 + Acyl-carrier protein (R04963, EC 2.3.1.179). Catalysed by 3-oxoacyl-[acyl-carrier-protein] synthase II: fabF.
3-Oxododecanoyl-[acp] <=> (3R)-3-Hydroxydodecanoyl-[acyl-carrier protein]. (3R)-3-Hydroxydodecanoyl-[acyl-carrier protein] + NADP+ <=> 3-Oxododecanoyl-[acp] + NADPH + H+ (R04964, EC 1.1.1.100). Catalysed by 3-oxoacyl-[acyl-carrier protein] reductase: fabG.
Dodecanoyl-[acyl-carrier protein] + Malonyl-[acyl-carrier protein] => 3-Oxotetradecanoyl-[acp]. Dodecanoyl-[acyl-carrier protein] + Malonyl-[acyl-carrier protein] <=> 3-Oxotetradecanoyl-[acp] + CO2 + Acyl-carrier protein (R04726, EC 2.3.1.179). Catalysed by 3-oxoacyl-[acyl-carrier-protein] synthase II: fabF.
3-Oxotetradecanoyl-[acp] <=> (3R)-3-Hydroxytetradecanoyl-[acyl-carrier protein]. (3R)-3-Hydroxytetradecanoyl-[acyl-carrier protein] + NADP+ <=> 3-Oxotetradecanoyl-[acp] + NADPH + H+ (R04566, EC 1.1.1.100). Catalysed by 3-oxoacyl-[acyl-carrier protein] reductase: fabG.
Tetradecanoyl-[acp] + Malonyl-[acyl-carrier protein] => 3-Oxohexadecanoyl-[acp]. Tetradecanoyl-[acp] + Malonyl-[acyl-carrier protein] <=> 3-Oxohexadecanoyl-[acp] + CO2 + Acyl-carrier protein (R04968, EC 2.3.1.179). Catalysed by 3-oxoacyl-[acyl-carrier-protein] synthase II: fabF.
3-Oxohexadecanoyl-[acp] <=> (3R)-3-Hydroxypalmitoyl-[acyl-carrier protein]. (3R)-3-Hydroxypalmitoyl-[acyl-carrier protein] + NADP+ <=> 3-Oxohexadecanoyl-[acp] + NADPH + H+ (R04543, EC 1.1.1.100). Catalysed by 3-oxoacyl-[acyl-carrier protein] reductase: fabG.
Hexadecanoic acid => Palmitoyl-CoA. ATP + Hexadecanoic acid + CoA <=> AMP + Palmitoyl-CoA + Diphosphate (R01280, EC 6.2.1.3). Catalysed by long-chain-fatty-acid---CoA ligase: MalAC0309_0879, MalAC0309_1278.
Acyl-[acyl-carrier protein] + Malonyl-[acyl-carrier protein] => 3-Oxoacyl-[acyl-carrier protein]. Acyl-[acyl-carrier protein] + Malonyl-[acyl-carrier protein] <=> 3-Oxoacyl-[acyl-carrier protein] + CO2 + Acyl-carrier protein (R02768, EC 2.3.1.179). Catalysed by 3-oxoacyl-[acyl-carrier-protein] synthase II: fabF.
3-Oxoacyl-[acyl-carrier protein] <=> (3R)-3-Hydroxyacyl-[acyl-carrier protein]. (3R)-3-Hydroxyacyl-[acyl-carrier protein] + NADP+ <=> 3-Oxoacyl-[acyl-carrier protein] + NADPH + H+ (R02767, EC 1.1.1.100). Catalysed by 3-oxoacyl-[acyl-carrier protein] reductase: fabG.
Hexadecanoyl-[acp] + Malonyl-[acyl-carrier protein] => 3-Oxostearoyl-[acp]. Hexadecanoyl-[acp] + Malonyl-[acyl-carrier protein] <=> 3-Oxostearoyl-[acp] + Acyl-carrier protein + CO2 (R07762, EC 2.3.1.179). Catalysed by 3-oxoacyl-[acyl-carrier-protein] synthase II: fabF.
3-Oxostearoyl-[acp] <=> (3R)-3-Hydroxyoctadecanoyl-[acyl-carrier protein]. 3-Oxostearoyl-[acp] + NADPH + H+ <=> (3R)-3-Hydroxyoctadecanoyl-[acyl-carrier protein] + NADP+ (R07763, EC 1.1.1.100). Catalysed by 3-oxoacyl-[acyl-carrier protein] reductase: fabG.
Long-chain fatty acid => Long-chain acyl-CoA. ATP + Long-chain fatty acid + CoA <=> AMP + Diphosphate + Long-chain acyl-CoA (R00390, EC 6.2.1.3). Catalysed by long-chain-fatty-acid---CoA ligase: MalAC0309_0879, MalAC0309_1278.

## Other genes on the map
acpP (MalAC0309_1659): acyl carrier protein [K02078]

Name of this pathway: Fatty acid biosynthesis - Microcella alkaliphila
KEGG pathway malk00061
Class: Metabolism > Lipid metabolism

## Modules complete in this genome
beta-Oxidation, acyl-CoA synthesis (M00086)
